Gut microbiome atlas model msp_0599: beta-Alanine metabolism
Organism: unclassified Prevotella (metagenomic species pangenome msp_0599)
4 reactions.
The model file names no subsystems; reactions are grouped by the subsystem or pathway that their identifiers have in BiGG, VMH, KEGG or MetaCyc, so a group may be only a fragment of its pathway.

reaction | equation | compartment | EC | gene rule | PMID
L-Aspartate 1-carboxy-lyase | L-Aspartate + H+ -> CO2 + beta-Alanine | cytosol | 4.1.1.11, 4.1.1.15 | - | -
(R)-Pantoate:beta-alanine ligase (AMP-forming) | ATP + beta-Alanine + Pantoate -> PPi + AMP + PAN | cytosol | 6.3.2.1 | - | -
beta-Aminopropion aldehyde:NAD+ oxidoreductase | H2O + NAD + 3-Aminopropanal -> NADH + 2 H+ + beta-Alanine | cytosol | 1.2.1.3 | - | -
Propanoyl-CoA:(acceptor) 2,3-oxidoreductase | Acrylyl-CoA + FADH2 -> FAD + Propionyl-CoA | cytosol | 1.3.99.3 | - | -